A KEGG organism pathway
Organism: Paraburkholderia pallida (Prokaryotes > Bacteria > Betaproteobacteria > Paraburkholderia)
Derived from the reference map by orthology, which does not show that the pathway is active here.

## Reaction sequence 1
1) Acetyl-CoA + Oxaloacetate <=> Citrate. Citrate + CoA <=> Acetyl-CoA + H2O + Oxaloacetate (R00351, EC 2.3.3.1). Catalysed by citrate synthase: gltA (E1956_18080), gltA (E1956_26570), E1956_44105, E1956_06355, E1956_08685, E1956_10740.
2) Citrate <=> Isocitrate. Citrate <=> cis-Aconitate + H2O (R01325, EC 4.2.1.3). Catalysed by aconitate hydratase: acnA (E1956_26515), acnA (E1956_38230); aconitate hydratase 2 / 2-methylisocitrate dehydratase: acnB (E1956_38355). Then: Isocitrate <=> cis-Aconitate + H2O (R01900, EC 4.2.1.3). Catalysed by aconitate hydratase: acnA; aconitate hydratase 2 / 2-methylisocitrate dehydratase: acnB. Alternatively: Citrate <=> Isocitrate (R01324, EC 4.2.1.3). Catalysed by aconitate hydratase: acnA; aconitate hydratase 2 / 2-methylisocitrate dehydratase: acnB.
3) Isocitrate => 2-Oxoglutarate. Isocitrate + NADP+ <=> Oxalosuccinate + NADPH + H+ (R01899, EC 1.1.1.42). Catalysed by isocitrate dehydrogenase: E1956_39855, E1956_06435. Then: Oxalosuccinate <=> 2-Oxoglutarate + CO2 (R00268, EC 1.1.1.42). Catalysed by isocitrate dehydrogenase: E1956_39855, E1956_06435. Alternatively: Isocitrate + NADP+ <=> 2-Oxoglutarate + CO2 + NADPH + H+ (R00267, EC 1.1.1.42). Catalysed by isocitrate dehydrogenase: E1956_39855, E1956_06435.
4) 2-Oxoglutarate + Enzyme N6-(lipoyl)lysine => [Dihydrolipoyllysine-residue succinyltransferase] S-succinyldihydrolipoyllysine. 2-Oxoglutarate + Thiamin diphosphate <=> 3-Carboxy-1-hydroxypropyl-ThPP + CO2 (R00621, EC 1.2.4.2). Catalysed by 2-oxoglutarate dehydrogenase E1 component: E1956_22160, E1956_09270. Then: 3-Carboxy-1-hydroxypropyl-ThPP + Enzyme N6-(lipoyl)lysine <=> [Dihydrolipoyllysine-residue succinyltransferase] S-succinyldihydrolipoyllysine + Thiamin diphosphate (R03316, EC 1.2.4.2). Catalysed by 2-oxoglutarate dehydrogenase E1 component: E1956_22160, E1956_09270. Alternatively: 2-Oxoglutarate + Enzyme N6-(lipoyl)lysine <=> [Dihydrolipoyllysine-residue succinyltransferase] S-succinyldihydrolipoyllysine + CO2 (R01700, EC 1.2.4.2). Catalysed by 2-oxoglutarate dehydrogenase E1 component: E1956_22160, E1956_09270.
5) [Dihydrolipoyllysine-residue succinyltransferase] S-succinyldihydrolipoyllysine <=> Succinyl-CoA + Enzyme N6-(dihydrolipoyl)lysine. Succinyl-CoA + Enzyme N6-(dihydrolipoyl)lysine <=> CoA + [Dihydrolipoyllysine-residue succinyltransferase] S-succinyldihydrolipoyllysine (R02570, EC 2.3.1.61). Catalysed by 2-oxoglutarate dehydrogenase E2 component (dihydrolipoamide succinyltransferase): odhB (E1956_09275).
6) Enzyme N6-(dihydrolipoyl)lysine <=> Enzyme N6-(lipoyl)lysine. Enzyme N6-(dihydrolipoyl)lysine + NAD+ <=> Enzyme N6-(lipoyl)lysine + NADH + H+ (R07618, EC 1.8.1.4). Catalysed by dihydrolipoyl dehydrogenase: lpdA (E1956_17485), E1956_31210, lpdA (E1956_09280), lpdA (E1956_12130).
7) Succinyl-CoA <=> Succinate. ATP + Succinate + CoA <=> ADP + Orthophosphate + Succinyl-CoA (R00405, EC 6.2.1.5). Catalysed by succinyl-CoA synthetase alpha subunit: sucD (E1956_05830); succinyl-CoA synthetase beta subunit: sucC (E1956_05825). Alternatively: Succinyl-CoA + Acetate <=> Acetyl-CoA + Succinate (R10343, EC 2.8.3.18). Catalysed by succinyl-CoA:acetate CoA-transferase: E1956_23200, E1956_41735.
8) Succinate <=> Fumarate. Quinone + Succinate <=> Hydroquinone + Fumarate (R02164, EC 1.3.5.1). Catalysed by succinate dehydrogenase flavoprotein subunit: E1956_26555; succinate dehydrogenase iron-sulfur subunit: E1956_26560; succinate dehydrogenase cytochrome b subunit: sdhC (E1956_26545); succinate dehydrogenase membrane anchor subunit: sdhD (E1956_26550).
9) Fumarate <=> (S)-Malate. (S)-Malate <=> Fumarate + H2O (R01082, EC 4.2.1.2). Catalysed by fumarate hydratase, class I: E1956_08465; fumarate hydratase, class II: fumC (E1956_07675).
10) (S)-Malate <=> Oxaloacetate. (S)-Malate + NAD+ <=> Oxaloacetate + NADH + H+ (R00342, EC 1.1.1.37). Catalysed by malate dehydrogenase: E1956_26535, E1956_42405.

## Reaction sequence 2
1) Pyruvate + Thiamin diphosphate => 2-(alpha-Hydroxyethyl)thiamine diphosphate. Pyruvate + Thiamin diphosphate <=> 2-(alpha-Hydroxyethyl)thiamine diphosphate + CO2 (R00014, EC 1.2.4.1). Catalysed by pyruvate dehydrogenase E1 component: mdeB (E1956_15745), aceE (E1956_12140).
2) 2-(alpha-Hydroxyethyl)thiamine diphosphate + Enzyme N6-(lipoyl)lysine <=> [Dihydrolipoyllysine-residue acetyltransferase] S-acetyldihydrolipoyllysine + Thiamin diphosphate (R03270, EC 1.2.4.1). Catalysed by pyruvate dehydrogenase E1 component: mdeB, aceE.
3) [Dihydrolipoyllysine-residue acetyltransferase] S-acetyldihydrolipoyllysine <=> Acetyl-CoA + Enzyme N6-(dihydrolipoyl)lysine. Acetyl-CoA + Enzyme N6-(dihydrolipoyl)lysine <=> CoA + [Dihydrolipoyllysine-residue acetyltransferase] S-acetyldihydrolipoyllysine (R02569, EC 2.3.1.12). Catalysed by pyruvate dehydrogenase E2 component (dihydrolipoyllysine-residue acetyltransferase): aceF (E1956_15750), E1956_09990, aceF (E1956_12135).
- Alternative to steps 1-3: Pyruvate => Acetyl-CoA. Pyruvate + CoA + NAD+ <=> Acetyl-CoA + CO2 + NADH + H+ (R00209, EC 1.2.1.104). Catalysed by pyruvate dehydrogenase E1 component: mdeB, aceE; dihydrolipoyl dehydrogenase: lpdA, E1956_31210; pyruvate dehydrogenase E2 component (dihydrolipoyllysine-residue acetyltransferase): aceF, E1956_09990.
4) Enzyme N6-(dihydrolipoyl)lysine <=> Enzyme N6-(lipoyl)lysine. Reaction R07618 (lpdA, E1956_31210), as in step 6 of reaction sequence 1.

## Further reactions
- Oxaloacetate => Phosphoenolpyruvate. GTP + Oxaloacetate <=> GDP + Phosphoenolpyruvate + CO2 (R00431, EC 4.1.1.32). Catalysed by phosphoenolpyruvate carboxykinase (GTP): E1956_02645.
- Oxaloacetate => Phosphoenolpyruvate. ITP + Oxaloacetate <=> IDP + Phosphoenolpyruvate + CO2 (R00726, EC 4.1.1.32). Catalysed by phosphoenolpyruvate carboxykinase (GTP): E1956_02645.
- Pyruvate => Oxaloacetate. ATP + Pyruvate + HCO3- <=> ADP + Orthophosphate + Oxaloacetate (R00344, EC 6.4.1.1). Catalysed by pyruvate carboxylase: E1956_21785.

## Compounds on the reference map, across all species
Pyruvate; Acetyl-CoA; 2-Oxoglutarate; Oxaloacetate; Succinate; Thiamin diphosphate; Phosphoenolpyruvate; Succinyl-CoA; Fumarate; (S)-Malate; Citrate; Isocitrate; cis-Aconitate; 2-(alpha-Hydroxyethyl)thiamine diphosphate; Oxalosuccinate; 3-Carboxy-1-hydroxypropyl-ThPP; Enzyme N6-(lipoyl)lysine; Enzyme N6-(dihydrolipoyl)lysine; [Dihydrolipoyllysine-residue succinyltransferase] S-succinyldihydrolipoyllysine; [Dihydrolipoyllysine-residue acetyltransferase] S-acetyldihydrolipoyllysine

The pathway described above: Citrate cycle (TCA cycle) - Paraburkholderia pallida
KEGG pathway ppai00020
Class: Metabolism > Carbohydrate metabolism

The citrate cycle (TCA cycle, Krebs cycle) is an important aerobic pathway for the final steps of the oxidation of carbohydrates and fatty acids. The cycle starts with acetyl-CoA, the activated form of acetate, derived from glycolysis and pyruvate oxidation for carbohydrates and from beta oxidation of fatty acids. The two-carbon acetyl group in acetyl-CoA is transferred to the four-carbon compound of oxaloacetate to form the six-carbon compound of citrate. In a series of reactions two carbons in citrate are oxidized to CO2 and the reaction pathway supplies NADH for use in the oxidative phosphorylation and other metabolic processes. The pathway also supplies important precursor metabolites including 2-oxoglutarate. At the end of the cycle the remaining four-carbon part is transformed back to oxaloacetate. According to the genome sequence data, many organisms seem to lack genes for the full cycle, but contain genes for specific segments.

## Modules complete in this genome
- Citrate cycle, first carbon oxidation, oxaloacetate => 2-oxoglutarate (M00010)
- Citrate cycle, second carbon oxidation, 2-oxoglutarate => oxaloacetate (M00011)
- Gluconeogenesis, oxaloacetate => fructose-6P (M00003)
- Citrate cycle (TCA cycle, Krebs cycle) (M00009)
- Pyruvate oxidation, pyruvate => acetyl-CoA (M00307)
- Methylcitrate cycle (M00982)

## Related pathways
- Glycolysis / Gluconeogenesis; Ascorbate and aldarate metabolism; Fatty acid biosynthesis; Fatty acid degradation; Oxidative phosphorylation; Arginine biosynthesis; Alanine, aspartate and glutamate metabolism; Valine, leucine and isoleucine degradation; Tyrosine metabolism; D-Amino acid metabolism; Glyoxylate and dicarboxylate metabolism
